Organism: Haloferax marinisediminis. Proteins placed by automatic annotation (unreviewed entries).

Sub-pathway: XMP from IMP
Step 1 of 1: IMP dehydrogenase (EC 1.1.1.205). Genes: guaB (GJR98_11685, A0A6G1Z4L7)
  IMP + NAD(+) + H2O = XMP + NADH + H(+) [RHEA:11708]

Pathway: XMP biosynthesis via de novo pathway (purine metabolism) in Haloferax marinisediminis.
